One subsystem of EMBL GEMs Pseudomonas anguilliseptica DSM 12111, a genome-scale metabolic model of Pseudomonas anguilliseptica DSM 12111: 4 reactions and 1 gene.
The model file names no subsystems; reactions are grouped by the subsystem or pathway that their identifiers have in BiGG, VMH, KEGG or MetaCyc, so a group may be only a fragment of its pathway.

1. 4 hydroxyphenylacetate 3 monooxygenase FADH2, EC 1.14.14.9
   FADH2 + O2 + 4-Hydroxyphenylacetate -> FAD + H2O + 3-4-Dihydroxyphenylacetate  (cytosol)

2. 3 4 dihydroxyphenylacetate 2 3 dioxygenase, EC 1.13.11.15
   O2 + 3-4-Dihydroxyphenylacetate -> H+ + 2-Hydroxy-5-carboxymethylmuconate-Semialdehyde  (cytosol)

3. 5 carboxymethyl 2 hydroxymuconate delta isomerase, EC 5.3.3.10
   5-Carboxymethyl-2-hydroxymuconate -> 5-Carboxy-2-oxohept-3-enedioate  (cytosol)

4. 5 carboxy 2 oxohept 3 enedioate decarboxylation
   H+ + 5-Carboxy-2-oxohept-3-enedioate -> CO2 + 2-Hydroxyhepta-2-4-dienedioate  (cytosol)
   Genes: WP_090378146.1

Subsystem: 4 hydroxyphenylacetate catabolism